Organism: Komagataeibacter melaceti. Proteins placed by automatic annotation (unreviewed entries).

Sub-pathway: CDP-diacylglycerol from sn-glycerol 3-phosphate
Step 3 of 3: phosphatidate cytidylyltransferase (EC 2.7.7.41). Genes: DY926_02240 (A0A371Z3Q9)
  a 1,2-diacyl-sn-glycero-3-phosphate + CTP + H(+) = a CDP-1,2-diacyl-sn-glycerol + diphosphate [RHEA:16229]

Pathway: CDP-diacylglycerol biosynthesis (phospholipid metabolism) in Komagataeibacter melaceti.
